A KEGG organism pathway
Organism: Terriglobus albidus (Prokaryotes > Bacteria > Acidobacteriota > Terriglobus)
Genes are placed on KEGG's reference pathway by orthology. The organism may not use every step.

Reaction sequence 1 (genes listed for only part of it)
(1) L-Glutamate => 4-Aminobutanoate. Reaction R00261. No gene is listed for this step.
(2) 4-Aminobutanoate <=> Succinate semialdehyde. 4-Aminobutanoate + 2-Oxoglutarate <=> Succinate semialdehyde + L-Glutamate (R01648, EC 2.6.1.19). Catalysed by 4-aminobutyrate aminotransferase: FTW19_07990.
(3) Succinate semialdehyde => Succinate. Succinate semialdehyde + NAD+ + H2O <=> Succinate + NADH + H+ (R00713, EC 1.2.1.16). Catalysed by succinate-semialdehyde dehydrogenase / glutarate-semialdehyde dehydrogenase: FTW19_00735, FTW19_13245. Alternatively: Succinate semialdehyde + NADP+ + H2O <=> Succinate + NADPH + H+ (R00714, EC 1.2.1.16, 1.2.1.79). Catalysed by succinate-semialdehyde dehydrogenase / glutarate-semialdehyde dehydrogenase: FTW19_00735, FTW19_13245.

Further reactions
L-Glutamate <=> Ammonia + 2-Oxoglutarate. L-Glutamate + NAD+ + H2O <=> 2-Oxoglutarate + Ammonia + NADH + H+ (R00243, EC 1.4.1.3). Catalysed by glutamate dehydrogenase (NAD(P)+): FTW19_07375.
L-Glutamate <=> Ammonia + 2-Oxoglutarate. L-Glutamate + NADP+ + H2O <=> 2-Oxoglutarate + Ammonia + NADPH + H+ (R00248, EC 1.4.1.3). Catalysed by glutamate dehydrogenase (NAD(P)+): FTW19_07375.
L-Glutamate => L-Glutamine. ATP + L-Glutamate + Ammonia <=> ADP + Orthophosphate + L-Glutamine (R00253, EC 6.3.1.2). Catalysed by glutamine synthetase: FTW19_18375.
L-Glutamine => Ammonia + L-Glutamate. L-Glutamine + H2O <=> L-Glutamate + Ammonia (R00256, EC 3.5.1.2, 6.3.5.5). Catalysed by carbamoyl-phosphate synthase large subunit: carB (FTW19_14720); carbamoyl-phosphate synthase small subunit: carA (FTW19_14710); phosphoribosylformylglycinamidine synthase subunit PurQ / glutaminase: purQ (FTW19_18020).
L-Glutamine => Carbamoyl phosphate. 2 ATP + L-Glutamine + HCO3- + H2O <=> 2 ADP + Orthophosphate + L-Glutamate + Carbamoyl phosphate (R00575, EC 6.3.5.5). Catalysed by carbamoyl-phosphate synthase large subunit: carB; carbamoyl-phosphate synthase small subunit: carA.
L-Glutamine => D-Glucosamine 6-phosphate. L-Glutamine + D-Fructose 6-phosphate <=> L-Glutamate + D-Glucosamine 6-phosphate (R00768, EC 2.6.1.16). Catalysed by glutamine---fructose-6-phosphate transaminase (isomerizing): glmS (FTW19_03935), glmS (FTW19_11680), FTW19_18085, FTW19_18600.
L-Glutamine => 5-Phosphoribosylamine. 5-Phosphoribosylamine + Diphosphate + L-Glutamate <=> L-Glutamine + 5-Phospho-alpha-D-ribose 1-diphosphate + H2O (R01072, EC 2.4.2.14). Catalysed by amidophosphoribosyltransferase: FTW19_03340.
(S)-1-Pyrroline-5-carboxylate <=> L-Glutamate. (S)-1-Pyrroline-5-carboxylate + NAD+ + 2 H2O <=> L-Glutamate + NADH + H+ (R00707, EC 1.2.1.88). Catalysed by 1-pyrroline-5-carboxylate dehydrogenase: pruA (FTW19_07540).
(S)-1-Pyrroline-5-carboxylate <=> L-Glutamate. (S)-1-Pyrroline-5-carboxylate + NADP+ + 2 H2O <=> L-Glutamate + NADPH + H+ (R00708, EC 1.2.1.88). Catalysed by 1-pyrroline-5-carboxylate dehydrogenase: pruA.
Pyruvate => L-Alanine. L-Alanine + NAD+ + H2O <=> Pyruvate + Ammonia + NADH + H+ (R00396, EC 1.4.1.1). Catalysed by alanine dehydrogenase: ald (FTW19_07200).
L-Aspartate <=> Oxaloacetate. L-Aspartate + 2-Oxoglutarate <=> Oxaloacetate + L-Glutamate (R00355, EC 2.6.1.1). Catalysed by aspartate aminotransferase: FTW19_19035.
L-Aspartate => Oxaloacetate. L-Aspartate + H2O + Oxygen <=> Oxaloacetate + Ammonia + Hydrogen peroxide (R00357, EC 1.4.3.16). Catalysed by L-aspartate oxidase: nadB (FTW19_06360).
L-Asparagine => L-Aspartate. L-Asparagine + H2O <=> L-Aspartate + Ammonia (R00485, EC 3.5.1.1). Catalysed by L-asparaginase / beta-aspartyl-peptidase: FTW19_16825.
L-Aspartate <=> L-Asparagine. ATP + L-Aspartate + L-Glutamine + H2O <=> AMP + Diphosphate + L-Asparagine + L-Glutamate (R00578, EC 6.3.5.4). Catalysed by asparagine synthase (glutamine-hydrolysing): FTW19_01610, asnB (FTW19_10450), FTW19_20735.
L-Aspartate => N6-(1,2-Dicarboxyethyl)-AMP. GTP + IMP + L-Aspartate <=> GDP + Orthophosphate + N6-(1,2-Dicarboxyethyl)-AMP (R01135, EC 6.3.4.4). Catalysed by adenylosuccinate synthase: FTW19_02670.
N6-(1,2-Dicarboxyethyl)-AMP => Fumarate. N6-(1,2-Dicarboxyethyl)-AMP <=> Fumarate + AMP (R01083, EC 4.3.2.2). Catalysed by adenylosuccinate lyase: FTW19_17005.
L-Aspartate => N-Carbamoyl-L-aspartate. Carbamoyl phosphate + L-Aspartate <=> Orthophosphate + N-Carbamoyl-L-aspartate (R01397, EC 2.1.3.2). Catalysed by aspartate carbamoyltransferase catalytic subunit: FTW19_25520.
L-Aspartate => N-(L-Arginino)succinate. ATP + L-Citrulline + L-Aspartate <=> AMP + Diphosphate + N-(L-Arginino)succinate (R01954, EC 6.3.4.5). Catalysed by argininosuccinate synthase: argG (FTW19_23495).
N-(L-Arginino)succinate => Fumarate. N-(L-Arginino)succinate <=> Fumarate + L-Arginine (R01086, EC 4.3.2.1). Catalysed by argininosuccinate lyase: argH (FTW19_11935), argH (FTW19_14135).

This pathway is Alanine, aspartate and glutamate metabolism - Terriglobus albidus.
KEGG pathway talb00250
Class: Metabolism > Amino acid metabolism
